Biosynthesis of various plant secondary metabolites - Shewanella chilikensis
KEGG pathway schk00999
Organism: Shewanella chilikensis (Prokaryotes > Bacteria > other Gammaproteobacteria > Shewanella)
The steps and any description are KEGG's general ones. This genome's genes are matched to them by orthology.
Class: Metabolism > Biosynthesis of other secondary metabolites

Reactions
L-Methionine => S-Adenosyl-L-methionine. Orthophosphate + Diphosphate + S-Adenosyl-L-methionine <=> ATP + L-Methionine + H2O (R00177, EC 2.5.1.6). Catalysed by S-adenosylmethionine synthetase: GII14_17505.
3-Dehydroshikimate => 3,5-Dehydroshikimate. 3-Dehydroshikimate + NADP+ <=> 3,5-Dehydroshikimate + NADPH + H+ (R12885, EC 1.1.1.25). Catalysed by shikimate dehydrogenase: aroE (GII14_00165).
